A KEGG organism pathway
Organism: Acinetobacter corruptisaponis (Prokaryotes > Bacteria > other Gammaproteobacteria > Acinetobacter)
Derived from the reference map by orthology, which does not show that the pathway is active here.
Only part of this genome's gene assignments is listed here.

## Genes
rpoA (QLH32_13185): DNA-directed RNA polymerase subunit alpha [K03040; EC 2.7.7.6]
rpoB (QLH32_09400): DNA-directed RNA polymerase subunit beta [K03043; EC 2.7.7.6]
rpoC (QLH32_09395): DNA-directed RNA polymerase subunit beta' [K03046; EC 2.7.7.6]
rpoZ (QLH32_12575): DNA-directed RNA polymerase subunit omega [K03060; EC 2.7.7.6]

Name of this pathway: RNA polymerase - Acinetobacter corruptisaponis
KEGG pathway acot03020
Class: Genetic Information Processing > Transcription
